Pathway: Butanoate metabolism - Salinivibrio proteolyticus
KEGG pathway spro00650
Organism: Salinivibrio proteolyticus (Prokaryotes > Bacteria > other Gammaproteobacteria > Salinivibrio)
Projected from a reference pathway through KEGG orthologs, so not all of it need apply to this organism.
Class: Metabolism > Carbohydrate metabolism

[Reactions]
* Acetyl-CoA <=> Acetoacetyl-CoA. 2 Acetyl-CoA <=> CoA + Acetoacetyl-CoA (R00238, EC 2.3.1.9). Catalysed by acetyl-CoA C-acetyltransferase: N7E60_03315.
* Succinate semialdehyde => Succinate. Succinate semialdehyde + NAD+ + H2O <=> Succinate + NADH + H+ (R00713, EC 1.2.1.16). Catalysed by succinate-semialdehyde dehydrogenase / glutarate-semialdehyde dehydrogenase: N7E60_07965.
* Succinate semialdehyde => Succinate. Succinate semialdehyde + NADP+ + H2O <=> Succinate + NADPH + H+ (R00714, EC 1.2.1.16, 1.2.1.79). Catalysed by succinate-semialdehyde dehydrogenase / glutarate-semialdehyde dehydrogenase: N7E60_07965.
* Acetoacetate => Acetoacetyl-CoA. ATP + Acetoacetate + CoA <=> AMP + Diphosphate + Acetoacetyl-CoA (R01357, EC 6.2.1.16). Catalysed by acetoacetyl-CoA synthetase: N7E60_12975.
* Succinate <=> Fumarate. Quinone + Succinate <=> Hydroquinone + Fumarate (R02164, EC 1.3.5.1). Catalysed by succinate dehydrogenase flavoprotein subunit: sdhA (N7E60_05115); succinate dehydrogenase iron-sulfur subunit: N7E60_05120; succinate dehydrogenase cytochrome b subunit: sdhC (N7E60_05105); succinate dehydrogenase membrane anchor subunit: sdhD (N7E60_05110); succinate dehydrogenase flavoprotein subunit: frdA (N7E60_12870); succinate dehydrogenase iron-sulfur subunit: N7E60_12875; succinate dehydrogenase subunit C: frdC (N7E60_12880); succinate dehydrogenase subunit D: frdD (N7E60_12885).
* Pyruvate => Acetyl-CoA. Acetyl-CoA + Formate <=> CoA + Pyruvate (R00212, EC 2.3.1.54). Catalysed by formate C-acetyltransferase: pflB (N7E60_04445).
* Pyruvate => (S)-2-Acetolactate. (S)-2-Acetolactate + CO2 <=> 2 Pyruvate (R00226, EC 2.2.1.6). Catalysed by acetolactate synthase I/II/III large subunit: alsS (N7E60_06060), N7E60_12280, ilvG (N7E60_13825); acetolactate synthase I/III small subunit: ilvN (N7E60_12275); acetolactate synthase II small subunit: ilvM (N7E60_13830).
* (S)-2-Acetolactate => (R)-Acetoin. (S)-2-Acetolactate <=> (R)-Acetoin + CO2 (R02948, EC 4.1.1.5). Catalysed by acetolactate decarboxylase: budA (N7E60_06065).
* Diacetyl => (S)-Acetoin. Diacetyl + NADH + H+ <=> (S)-Acetoin + NAD+ (R09078, EC 1.1.1.304). Catalysed by meso-butanediol dehydrogenase / (S,S)-butanediol dehydrogenase / diacetyl reductase: N7E60_06055.
* (S)-Acetoin <=> (S,S)-Butane-2,3-diol. (S,S)-Butane-2,3-diol + NAD+ <=> (S)-Acetoin + NADH + H+ (R03707, EC 1.1.1.76). Catalysed by meso-butanediol dehydrogenase / (S,S)-butanediol dehydrogenase / diacetyl reductase: N7E60_06055.
* Butanal => Butanoyl-CoA. Butanal + CoA + NAD+ <=> Butanoyl-CoA + NADH + H+ (R01172, EC 1.2.1.10). Catalysed by acetaldehyde dehydrogenase / alcohol dehydrogenase: adhE (N7E60_09800).
* Crotonoyl-CoA => Butanoyl-CoA. Butanoyl-CoA + NAD+ <=> Crotonoyl-CoA + NADH + H+ (R01171, EC 1.3.1.44). Catalysed by enoyl-[acyl-carrier protein] reductase / trans-2-enoyl-CoA reductase (NAD+): N7E60_05605.
* Crotonoyl-CoA <=> (S)-3-Hydroxybutanoyl-CoA. (S)-3-Hydroxybutanoyl-CoA <=> Crotonoyl-CoA + H2O (R03026, EC 4.2.1.17). Catalysed by 3-hydroxyacyl-CoA dehydrogenase / enoyl-CoA hydratase / 3-hydroxybutyryl-CoA epimerase: fadJ (N7E60_10570); 3-hydroxyacyl-CoA dehydrogenase / enoyl-CoA hydratase / 3-hydroxybutyryl-CoA epimerase / enoyl-CoA isomerase: fadB (N7E60_00080).
* (S)-3-Hydroxybutanoyl-CoA <=> Acetoacetyl-CoA. (S)-3-Hydroxybutanoyl-CoA + NAD+ <=> Acetoacetyl-CoA + NADH + H+ (R01975, EC 1.1.1.35). Catalysed by 3-hydroxyacyl-CoA dehydrogenase / enoyl-CoA hydratase / 3-hydroxybutyryl-CoA epimerase: fadJ; 3-hydroxyacyl-CoA dehydrogenase / enoyl-CoA hydratase / 3-hydroxybutyryl-CoA epimerase / enoyl-CoA isomerase: fadB.
* (S)-3-Hydroxybutanoyl-CoA <=> (R)-3-Hydroxybutanoyl-CoA (R03276, EC 5.1.2.3). Catalysed by 3-hydroxyacyl-CoA dehydrogenase / enoyl-CoA hydratase / 3-hydroxybutyryl-CoA epimerase: fadJ; 3-hydroxyacyl-CoA dehydrogenase / enoyl-CoA hydratase / 3-hydroxybutyryl-CoA epimerase / enoyl-CoA isomerase: fadB.
* (R)-3-Hydroxybutanoyl-CoA <=> Acetoacetyl-CoA. (R)-3-Hydroxybutanoyl-CoA + NADP+ <=> Acetoacetyl-CoA + NADPH + H+ (R01977, EC 1.1.1.36). Catalysed by acetoacetyl-CoA reductase: N7E60_03320.
* (R)-3-Hydroxybutanoyl-CoA <=> Poly-beta-hydroxybutyrate. n (R)-3-Hydroxybutanoyl-CoA <=> Poly-beta-hydroxybutyrate + n CoA (R04254, EC 2.3.1.304). Catalysed by poly[(R)-3-hydroxyalkanoate] polymerase subunit PhaC: N7E60_03305.
* Glutaconyl-1-CoA => Crotonoyl-CoA. Glutaconyl-1-CoA <=> Crotonoyl-CoA + CO2 (R03028, EC 1.3.8.6, 7.2.4.5). Catalysed by carboxybiotin decarboxylase: N7E60_03080.
* meso-2,3-Butanediol <=> (R)-Acetoin. meso-2,3-Butanediol + NAD+ <=> (R)-Acetoin + NADH + H+ (R10505, EC 1.1.1.-). Catalysed by meso-butanediol dehydrogenase / (S,S)-butanediol dehydrogenase / diacetyl reductase: N7E60_06055.
